CDP-diacylglycerol biosynthesis in Wolinella succinogenes DSM 1740

Class: Phospholipid metabolism. Proteins placed by automatic annotation (unreviewed entries).

Sub-pathway: CDP-diacylglycerol from sn-glycerol 3-phosphate
Step 2 of 3: 1-acylglycerol-3-phosphate O-acyltransferase (EC 2.3.1.51). Genes: PLSC (WS0603, Q7M9X8)
  a 1-acyl-sn-glycero-3-phosphate + an acyl-CoA = a 1,2-diacyl-sn-glycero-3-phosphate + CoA [RHEA:19709]
